EMBL GEMs Lutibacter maritimus DSM 24450: Methylglyoxal Metabolism
Organism: Lutibacter maritimus DSM 24450
4 reactions and 4 genes.
The model file names no subsystems; reactions are grouped by the subsystem or pathway that their identifiers have in BiGG, VMH, KEGG or MetaCyc, so a group may be only a fragment of its pathway.

1. Hydroxyacylglutathione hydrolase, EC 3.1.2.6
   H2O + (R)-S-Lactoylglutathione → Reduced glutathione + H+ + D-Lactate  (cytosol)
   Genes: WP_090224467.1

2. Lacaldehyde reductase (R-propane-1,2-diol forming), EC 1.1.1.77
   H+ + D-Lactaldehyde + NADH ⇌ (R)-Propane-1,2-diol + NAD+  (cytosol)

3. Methylglyoxal synthase, EC 4.2.3.3
   Dihydroxyacetone phosphate → Methylglyoxal + Phosphate  (cytosol)
   Genes: WP_090223568.1 or WP_090228234.1 (can also be spontaneous)

4. Aldose reductase (methylglyoxal), EC 1.1.1.-
   H+ + Methylglyoxal + NADPH → Acetol + NADP+  (cytosol)
   Genes: WP_090222626.1